One subsystem of 16bestgem Fucus serratus MALE, a genome-scale metabolic model of Fucus serratus: 5 reactions and 7 genes.

1. xyloglucan XLXG oligosaccharide β-galactosidase
   XLXG xyloglucan oligosaccharide + H2O → XXXG xyloglucan oligosaccharide + Galactose  (cytosol)
   Genes: (F_serratus_M_contig349_11169_1) or (F_serratus_M_contig21_6461_1) or (F_serratus_M_contig326_10481_1) or (F_serratus_M_contig117_1386_1) or (F_serratus_M_contig42_12963_1) or (F_serratus_M_contig1295_2174_1)

2. RXN-19378
   XXFG xyloglucan oligosaccharide + H2O → XXLG xyloglucan oligosaccharide + L-fucopyranose  (cytosol)
   Genes: F_serratus_M_contig455_13809_1

3. xyloglucan XXLG oligosaccharide β-galactosidase
   XXLG xyloglucan oligosaccharide + H2O → XXXG xyloglucan oligosaccharide + Galactose  (cytosol)
   Genes: (F_serratus_M_contig326_10481_1) or (F_serratus_M_contig349_11169_1) or (F_serratus_M_contig21_6461_1) or (F_serratus_M_contig117_1386_1) or (F_serratus_M_contig42_12963_1) or (F_serratus_M_contig1295_2174_1)

4. RXN-19379
   XLFG xyloglucan oligosaccharide + H2O → XLLG xyloglucan oligosaccharide + L-fucopyranose  (cytosol)
   Genes: F_serratus_M_contig455_13809_1

5. xyloglucan XLLG oligosaccharide β-galactosidase
   XLLG xyloglucan oligosaccharide + 2 H2O → XXXG xyloglucan oligosaccharide + 2 Galactose  (cytosol)
   Genes: (F_serratus_M_contig21_6461_1) or (F_serratus_M_contig326_10481_1) or (F_serratus_M_contig349_11169_1) or (F_serratus_M_contig42_12963_1) or (F_serratus_M_contig1295_2174_1) or (F_serratus_M_contig117_1386_1)

Subsystem: xyloglucan degradation II (exoglucanase)